Nicotinate and nicotinamide metabolism in unclassified Clostridiales 2 (metagenomic species pangenome msp_0302)
Subsystem of Gut microbiome atlas model msp_0302, a genome-scale metabolic model of unclassified Clostridiales 2 (metagenomic species pangenome msp_0302). It holds 13 reactions.
The model file names no subsystems; reactions are grouped by the subsystem or pathway that their identifiers have in BiGG, VMH, KEGG or MetaCyc, so a group may be only a fragment of its pathway.

reaction | equation | compartment | EC | gene rule | PMID
NADPH:NAD+ oxidoreductase (B-specific) | NAD + NADPH <-> NADH + NADP | cytosol | 1.6.1.1, 1.6.1.2 | - | -
nicotinate:NADP+ 6-oxidoreductase (hydroxylating) | NADPH + H+ + 6-Hydroxynicotinate -> H2O + NADP + Niacin | cytosol | 1.17.1.5 | - | -
Nicotinate D-ribonucleotide:pyrophosphate phosphoribosyltransferase | PPi + Nicotinate ribonucleotide <-> H+ + PRPP + Niacin | cytosol | 2.4.2.11 | - | -
Nicotinate D-ribonucleoside:orthophosphate ribosyltransferase | Phosphate + Nicotinate D-ribonucleoside <-> Niacin + Ribose 1-phosphate | cytosol | 2.4.2.1 | - | -
N-Ribosylnicotinamide:orthophosphate ribosyltransferase | Phosphate + N-Ribosylnicotinamide <-> Nicotinamide + Ribose 1-phosphate | cytosol | 2.4.2.1 | - | -
Nicotinamide amidohydrolase | H2O + Nicotinamide -> NH3 + Niacin | cytosol | 3.5.1.19 | - | -
ATP:nicotinamide-nucleotide adenylyltransferase | ATP + Nicotinate ribonucleotide <-> PPi + Deamido-NAD | cytosol | 2.7.7.1, 2.7.7.18 | - | -
Deamido-NAD+:L-glutamine amido-ligase (AMP-forming) | H2O + ATP + L-Glutamine + Deamido-NAD -> NAD + PPi + AMP + L-Glutamate | cytosol | 6.3.5.1 | - | -
Nicotinate D-ribonucleotide phosphohydrolase | H2O + Nicotinate ribonucleotide -> Phosphate + H+ + Nicotinate D-ribonucleoside | cytosol | 3.1.3.5 | - | -
Pyrazinamidase | H2O + Maleamate -> NH3 + Maleate | cytosol | 3.5.1.- | - | -
ATP:nicotinamide-nucleotide adenylyltransferase | ATP + Nicotinamide ribonucleotide <-> NAD + PPi | cytosol | 2.7.7.1, 2.7.7.18 | - | -
Nicotinamide ribonucleotide phosphohydrolase | H2O + Nicotinamide ribonucleotide -> Phosphate + H+ + N-Ribosylnicotinamide | cytosol | 3.1.3.5 | - | -
ATP:N-ribosylnicotinamide 5'-phosphotransferase | ATP + N-Ribosylnicotinamide -> ADP + Nicotinamide ribonucleotide | cytosol | 2.7.1.22 | - | -